RNA processing > messenger ribonucleoparticle (mRNP) export
Quercus lobata, MapMan bin assignment (PLAZA 5.0)

Identifier: 16.10
Parent bin: RNA processing
Child terms with annotated genes: RNA processing > messenger ribonucleoparticle (mRNP) export > TREX/THO mRNP trafficking complex (21); RNA processing > messenger ribonucleoparticle (mRNP) export > TREX-2 mRNP trafficking complex (7); RNA processing > messenger ribonucleoparticle (mRNP) export > mRNP remodeling (7)

RNA processing > messenger ribonucleoparticle (mRNP) export > TREX/THO mRNP trafficking complex (21):
LOC115986951, LOC115987577, QL03p014985, THO7, LOC115981772, LOC115953380, LOC115991751, QL03p038358, QL93p0100_0542, LOC115989577, THO5, QL02p062093, LOC115977042, QL05p028530, TEX1, QL02p030259, MOS11, LOC115974963, SDE5, QL02p058151, LOC115958132

RNA processing > messenger ribonucleoparticle (mRNP) export > TREX-2 mRNP trafficking complex (7):
- EER5 (proteasome family protein)
- QL02p076964
- QL04p022463
- QL06p041468
- QL10p012114
- QL10p060204
- SAC3A (SAC3/GANP/Nin1/mts3/eIF-3 p25 family)

RNA processing > messenger ribonucleoparticle (mRNP) export > mRNP remodeling (7):
- LOC115976917 (nuclear pore complex protein NUP214-like)
- LOS4 (P-loop containing nucleoside triphosphate hydrolases superfamily protein)
- QL01p007875
- QL01p007891
- QL01p007909
- QL03p056574
- QL03p056953
